Organism: Mus musculus (translated from human by orthology)
Evidence: text mining, prediction, high-throughput screens or automatic expansion of pathway diagrams; not curated as such by hand

Text-mined or predicted regulation:
Transcription factors without a cited paper, each regulates transcription of [this gene product]: Cebpa, Ctcf, E2f4, Egr1, Esr1, Ets1, Fos, Foxp1, Gata2, Hnf4a, Sox2, Stat1, Tfap2c [PAZAR, DoRothEA confidence D]; Max [ENCODE-proximal]; Rfx5, Zfx, Zhx2 [ReMap, DoRothEA confidence D]

Target: Znf692
Identifier: Q3U381
Protein name: Zinc finger protein 692